Heme biosynthesis in Thiocystis violascens DSM 198

Genome GCF_000227745.2 (Gammaproteobacteria); 13 of 14 orthologous groups present.

- GlnS, Glutamyl-tRNA synthetase (COG0008; EC 6.1.1.17): THIVI_RS11770 (WP_014778817.1, 557 aa), THIVI_RS18590 (WP_014780072.1, 468 aa), THIVI_RS19345 (WP_014780224.1, 311 aa)
- HemA, Glutamyl-tRNA reductase (COG0373; EC 1.2.1.70): THIVI_RS20165 (WP_014780375.1, 424 aa)
- HemL, Glutamate-1-semialdehyde aminotransferase (COG0001; EC 5.4.3.8): THIVI_RS14915 (WP_014779370.1, 427 aa)
- HemB, Delta-aminolevulinic acid dehydratase (porphobilinogen synthase) (COG0113; EC 4.2.1.24): THIVI_RS14980 (WP_014779383.1, 337 aa)
- HemC, Porphobilinogen deaminase (COG0181; EC 2.5.1.61): THIVI_RS18785 (WP_014780112.1, 307 aa)
- HemD, Uroporphyrinogen-III synthase (COG1587; EC 4.2.1.75): THIVI_RS18780 (WP_014780111.1, 256 aa)
- HemE, Uroporphyrinogen-III decarboxylase (COG0407; EC 4.1.1.37): THIVI_RS14050 (WP_014779229.1, 354 aa)
- HemF, Coproporphyrinogen III oxidase, oxygen-dependent (COG0408; EC 1.3.3.3): THIVI_RS16845 (WP_014779745.1, 313 aa)
- HemN, Coproporphyrinogen III oxidase, SAM-dependent (COG0635; EC 1.3.98.3): THIVI_RS00575 (WP_041446748.1, 144 aa), THIVI_RS03050 (WP_014777178.1, 461 aa), THIVI_RS11615 (WP_014778790.1, 453 aa), THIVI_RS13815 (WP_014779192.1, 404 aa)
- FldA, Protoporphyrinogen IX dehydrogenase (menaquionone) (COG0716; EC 1.3.5.3): THIVI_RS00585 (WP_052314926.1, 123 aa), THIVI_RS07080 (WP_014777937.1, 190 aa)
- HemY, Protoporphyrinogen IX oxidase (COG1232; EC 1.3.3.4): THIVI_RS00655 (WP_014776719.1, 474 aa), THIVI_RS13770 (WP_014779184.1, 398 aa)
- HemH, Protoheme ferro-lyase (ferrochelatase) (COG0276; EC 4.99.1.1): THIVI_RS07855 (WP_014778071.1, 373 aa)
- CysG2, Siroheme synthase (precorrin-2 oxidase/ferrochelatase domain) (COG1648; EC 1.3.1.76): THIVI_RS10450 (WP_014778562.1, 473 aa)
Not found in this genome: HemJ (COG1981)
